Lipid metabolism > phytosterol biosynthesis > phytosterol C4-demethylation complex > 3-beta hydroxysteroid dehydrogenase component CSD
Helianthus annuus, MapMan bin assignment (PLAZA 5.0)

Identifier: 5.5.2.3
Parent bin: Lipid metabolism > phytosterol biosynthesis > phytosterol C4-demethylation complex

Genes assigned to this bin (4):
HanXRQChr14g0433391, HanXRQChr13g0419901, HanXRQChr02g0046911, HanXRQChr02g0042821
